iTL885 (YeastsModels): Reactions with no subsystem (part 3 of 3)
Organism: Scheffersomyces stipitis
822 reactions and 659 genes.

533. SS0516
   ATP + ETHAM → ADP + H + PETHM  (cytoplasm)
   Genes: PICST_59919

534. SS0095
   CGLY + H2O → CYS + GLY  (cytoplasm)
   Genes: PICST_31787

535. SS0004
   GLUGSAL + H2O + NADP → GLU + 2 H + NADPH  (mitochondria)
   Genes: PICST_55391

536. SS0002
   GLU + PYR → AKG + ALA  (mitochondria)
   Genes: PICST_70108

537. SS0007
   AKG + ASP ⇌ GLU + OAA  (mitochondria)
   Genes: PICST_51039 or PICST_80440

538. SS0016
   ACCOA + GLU → COA + H + NAGLU  (mitochondria)
   Genes: PICST_60752

539. SS0014
   ATP + NAGLU → ADP + NAGLUP  (mitochondria)
   Genes: PICST_55623

540. SS0019
   H + NADPH + NAGLUP → NADP + NAGLUS + PI  (mitochondria)
   Genes: PICST_55623

541. SS0017
   GLU + NAGLUS → AKG + NAORN  (mitochondria)
   Genes: PICST_52948

542. SS0119
   AKG + TYR ⇌ 4HPP + GLU  (mitochondria)
   Genes: PICST_51039 or PICST_80440

543. SS0028
   GLU + NAORN → NAGLU + ORN  (mitochondria)
   Genes: PICST_60752

544. SS0144
   AKG + VAL ⇌ GLU + OMVAL  (mitochondria)
   Genes: PICST_34985

545. SS0151
   4MOP + GLU ⇌ AKG + LEU  (mitochondria)
   Genes: PICST_34985

546. SS0157
   AKG + ILE ⇌ 3MOP + GLU  (mitochondria)
   Genes: PICST_34985

547. SS0266
   AKG + COA + NAD → CO2 + NADH + SUCCOA  (mitochondria)
   Genes: PICST_79721 and PICST_68297 and PICST_69303

548. SS0060
   GLY + H + SUCCOA → ALAV + CO2 + COA  (mitochondria)
   Genes: PICST_89623

549. SS0162
   ACTAC + SUCCOA ⇌ AACCOA + SUCC  (mitochondria)
   Genes: PICST_33142

550. SS0267
   ATP + COA + SUCC ⇌ ADP + PI + SUCCOA  (mitochondria)
   Genes: PICST_69303 and PICST_66961

551. SS0268
   FAD + SUCC ⇌ FADH2 + FUM  (mitochondria)
   Genes: PICST_66251 and PICST_50416 and PICST_35527 and PICST_90476

552. SS0270
   FUM + H2O → MAL  (mitochondria)
   Genes: PICST_85745 or PICST_74587

553. SS0272
   MAL + NAD ⇌ H + NADH + OAA  (mitochondria)
   Genes: PICST_40132 or PICST_66451 or PICST_78343

554. SS0248
   H2O + OAA + PPCOA → COA + H + MCIT  (mitochondria)
   Genes: PICST_85554

555. SS0246
   MCIT ⇌ MICIT  (mitochondria)
   Genes: PICST_43263

556. SS0247
   MICIT → PYR + SUCC  (mitochondria)
   Genes: PICST_62080

557. SS0152
   H + OBUT + PYR → ABUT + CO2  (mitochondria)
   Genes: PICST_44973 and PICST_80460

558. SS0154
   ABUT + H + NADPH → DHMP + NADP  (mitochondria)
   Genes: PICST_78299

559. SS0153
   DHMP → 3MOP + H2O  (mitochondria)
   Genes: PICST_75802

560. SS0216
   COA + NAD + PYR → ACCOA + CO2 + NADH  (mitochondria)
   Genes: (PICST_80322 and PICST_68238) and (PICST_81177 or PICST_82614) and PICST_36951

561. SS0261
   ACCOA + H2O + OAA → CIT + COA + H  (mitochondria)
   Genes: PICST_85554

562. SS0262
   CIT ⇌ ICIT  (mitochondria)
   Genes: PICST_85181 or PICST_90724

563. SS0264
   ICIT + NADP → AKG + CO2 + NADPH  (mitochondria)
   Genes: PICST_43870 or PICST_72104

564. SS0276
   ACCOA + AKG + H2O → COA + HCIT + H  (mitochondria)
   Genes: PICST_28701 or PICST_89386

565. SS0094
   HCIT ⇌ H2O + HACN  (mitochondria)
   Genes: PICST_43263

566. SS0087
   H2O + HACN ⇌ HICIT  (mitochondria)
   Genes: PICST_88705

567. SS0088
   HICIT + NAD ⇌ H + NADH + OXAG  (mitochondria)
   Genes: PICST_50442

568. SS0092
   H + OXAG ⇌ CO2 + OAP  (mitochondria)

569. SS0265
   ICIT + NAD → AKG + CO2 + NADH  (mitochondria)
   Genes: PICST_42313 or PICST_91057

570. SS0310
   ACCOA + H2O + OMVAL → COA + H + IPPMAL  (mitochondria)
   Genes: PICST_68770

571. SS0343
   2 ACCOA → AACCOA + COA  (mitochondria)
   Genes: PICST_31707

572. SS0345
   ACCOA + ATP + HCO3 ⇌ ADP + H + MALCOA + PI  (mitochondria)
   Genes: PICST_81158

573. SS0348
   ACP + MALCOA ⇌ COA + MALACP  (mitochondria)
   Genes: PICST_65214

574. SS0392
   C120ACP + 3 H + MALACP + 2 NADPH → ACP + C140ACP + CO2 + H2O + 2 NADP  (mitochondria)
   Genes: PICST_64208

575. SS0347
   ACCOA + ACP ⇌ ACACP + COA  (mitochondria)
   Genes: PICST_85125 and PICST_80966

576. SS0430
   ACACP + 9 H + 3 MALACP + 6 NADPH → 3 ACP + C80ACP + 3 CO2 + 3 H2O + 6 NADP  (mitochondria)
   Genes: PICST_64208

577. SS0350
   ACP + PPCOA ⇌ COA + PPACP  (mitochondria)
   Genes: PICST_85125 and PICST_80966

578. SS0400
   21 H + 7 MALACP + 14 NADPH + PPACP → 7 ACP + C170ACP + 7 CO2 + 7 H2O + 14 NADP  (mitochondria)
   Genes: PICST_64208

579. SS0438
   ACP + MALCOA ⇌ COA + MALACP  (mitochondria)
   Genes: PICST_65214

580. SS0395
   C140ACP + 3 H + MALACP + 2 NADPH → ACP + C160ACP + CO2 + H2O + 2 NADP  (mitochondria)
   Genes: PICST_64208

581. SS0407
   C160ACP + 3 H + MALACP + 2 NADPH → ACP + C180ACP + CO2 + H2O + 2 NADP  (mitochondria)
   Genes: PICST_64208

582. SS0416
   C180ACP + 3 H + MALACP + 2 NADPH → ACP + C200ACP + CO2 + H2O + 2 NADP  (mitochondria)
   Genes: PICST_64208

583. SS0421
   C200ACP + 3 H + MALACP + 2 NADPH → ACP + C220ACP + CO2 + H2O + 2 NADP  (mitochondria)
   Genes: PICST_64208

584. SS0424
   C220ACP + 3 H + MALACP + 2 NADPH → ACP + C240ACP + CO2 + H2O + 2 NADP  (mitochondria)
   Genes: PICST_64208

585. SS0427
   C240ACP + 3 H + MALACP + 2 NADPH → ACP + C260ACP + CO2 + H2O + 2 NADP  (mitochondria)
   Genes: PICST_64208

586. SS0419
   C180ACP + 8 H + MALACP + 7 NADPH + 5 O2 → ACP + C205ACP + CO2 + 11 H2O + 7 NADP  (mitochondria)
   Genes: PICST_64208

587. SS0410
   C160ACP + 4 H + MALACP + 3 NADPH + O2 → ACP + C181ACP + CO2 + 3 H2O + 3 NADP  (mitochondria)
   Genes: PICST_64208

588. SS0412
   C160ACP + 5 H + MALACP + 4 NADPH + 2 O2 → ACP + C182ACP + CO2 + 5 H2O + 4 NADP  (mitochondria)
   Genes: PICST_64208

589. SS0414
   C160ACP + 6 H + MALACP + 5 NADPH + 3 O2 → ACP + C183ACP + CO2 + 7 H2O + 5 NADP  (mitochondria)
   Genes: PICST_64208

590. SS0398
   C140ACP + 4 H + MALACP + 3 NADPH + O2 → ACP + C161ACP + CO2 + 3 H2O + 3 NADP  (mitochondria)
   Genes: PICST_64208

591. SS0404
   22 H + 7 MALACP + 15 NADPH + O2 + PPACP → 7 ACP + C171ACP + 7 CO2 + 9 H2O + 15 NADP  (mitochondria)
   Genes: PICST_64208

592. SS0434
   C80ACP + 3 H + MALACP + 2 NADPH → ACP + C100ACP + CO2 + H2O + 2 NADP  (mitochondria)
   Genes: PICST_64208

593. SS0435
   C100ACP + 3 H + MALACP + 2 NADPH → ACP + C120ACP + CO2 + H2O + 2 NADP  (mitochondria)
   Genes: PICST_64208

594. SS0441
   ACACP + 6 H + 2 MALACP + 4 NADPH → 2 ACP + C60ACP + 2 CO2 + 2 H2O + 4 NADP  (mitochondria)
   Genes: PICST_64208

595. SS0403
   C170ACP + H + NADPH + O2 → ACP + C171ACP + CO2 + 2 H2O + NADP  (mitochondria)
   Genes: PICST_64208

596. SS0253
   H + 2 PYR → ALAC + CO2  (mitochondria)
   Genes: PICST_44973 and PICST_80460

597. SS0598
   ALAC + H + NADPH → DHMB + NADP  (mitochondria)
   Genes: PICST_78299

598. SS0599
   DHMB → H2O + OMVAL  (mitochondria)
   Genes: PICST_75802

599. SS0174
   COA + NAD + OMVAL ⇌ H + IBCOA + NADH  (mitochondria)
   Genes: PICST_79721 and PICST_68297 and PICST_69303

600. SS0275
   Q + SUCC ⇌ FUM + QH2  (mitochondria)
   Genes: PICST_66251 and PICST_50416 and PICST_35527 and PICST_90476

601. SS0802
   0.5 O2 + QH2 → H2O + Q  (mitochondria)
   Genes: PICST_67332

602. SS0274
   FADH2 + Q → FAD + QH2  (mitochondria)
   Genes: PICST_66251 and PICST_50416 and PICST_35527 and PICST_90476

603. SS0807
   H + NADH + Q → NAD + QH2  (mitochondria)
   Genes: PICST_66598

604. SS0808
   H + NADPH + Q → NADP + QH2  (mitochondria)
   Genes: PICST_44171 or PICST_53084 or PICST_74654 or PICST_84928

605. SS0273
   MAL + NAD → CO2 + NADH + PYR  (mitochondria)
   Genes: PICST_89732

606. SS0006
   ACAR + COA → ACCOA + CAR  (mitochondria)
   Genes: PICST_34304

607. SS0011
   GLUGSAL ⇌ H2O + H + P5C  (mitochondria)

608. SS0013
   NAD + PRO → 2 H + NADH + P5C  (mitochondria)
   Genes: PICST_84147

609. SS0018
   H + SAM → CO2 + DSAM  (cytoplasm)
   Genes: PICST_85160

610. SS0032
   AGM + H2O → PTRSC + UREA  (cytoplasm)
   Genes: PICST_32515 or PICST_55948

611. SS0033
   ABUTN + H2O + NAD → GABA + 2 H + NADH  (mitochondria)
   Genes: PICST_28221 or PICST_44169 or PICST_29563

612. SS0035
   H2O + SAH → ADN + HCYS  (cytoplasm)
   Genes: PICST_76463

613. SS0684
   ADN + H2O → AD + RIB  (cytoplasm)
   Genes: PICST_60105

614. SS0686
   ADN + H2O + H → INS + NH3  (cytoplasm)
   Genes: PICST_59156

615. SS0690
   ADN + ATP → ADP + AMP + H  (cytoplasm)
   Genes: PICST_57331

616. SS0041
   LCYST → CO2 + TAUR  (cytoplasm)
   Genes: PICST_40180

617. SS0058
   SER + THF ⇌ GLY + H2O + METTHF  (mitochondria)
   Genes: PICST_78806

618. SS0064
   GLY + H + LPAM ⇌ ALPRO + CO2  (mitochondria)
   Genes: PICST_75631 and PICST_83560 and PICST_36951

619. SS0065
   ALPRO + THF → DHLAM + METTHF + NH3  (mitochondria)
   Genes: PICST_75631 and PICST_83560 and PICST_36951

620. SS0066
   DHLAM + NAD ⇌ H + LPAM + NADH  (mitochondria)
   Genes: PICST_75631 and PICST_83560 and PICST_36951

621. SS0574
   METTHF + NADP ⇌ METHF + NADPH  (mitochondria)
   Genes: PICST_80013

622. SS0573
   H2O + METHF ⇌ 10FTHF + H  (mitochondria)
   Genes: PICST_80013

623. SS0578
   H2O + METHF → 5FTHF + H  (mitochondria)
   Genes: PICST_83560

624. SS0581
   5FTHF + ATP → ADP + METHF + PI  (mitochondria)
   Genes: PICST_36098

625. SS0102
   H2O + PAD → NH3 + PAC  (cytoplasm)
   Genes: PICST_47832 or PICST_88820 or PICST_48268 or PICST_43525 or PICST_87495

626. SS0125
   2 H2O2 → 2 H2O + O2  (cytoplasm)
   Genes: PICST_40324

627. SS0146
   CBHCAP ⇌ H2O + PPMAL  (cytoplasm)
   Genes: PICST_68659

628. SS0147
   CBHCAP + NAD → H + NADH + OICAP  (cytoplasm)
   Genes: PICST_68561

629. SS0148
   H + OICAP → 4MOP + CO2  (cytoplasm)
   Genes: PICST_84005

630. SS0149
   H + OICAP → 4MOP + CO2  (mitochondria)
   Genes: PICST_34985

631. SS0167
   4MOP + COA + NAD ⇌ H + IVCOA + NADH  (mitochondria)
   Genes: PICST_79721 and PICST_68297 and PICST_69303

632. SS0155
   THR → NH3 + OBUT  (mitochondria)
   Genes: PICST_83915

633. SS0165
   FAD + H + IVCOA ⇌ FADH2 + MCCOA  (cytoplasm)
   Genes: PICST_33103

634. SS0163
   ATP + HCO3 + MCCOA ⇌ ADP + 2 H + MGCOA + PI  (cytoplasm)
   Genes: PICST_28452

635. SS0160
   H2O + MGCOA ⇌ H3MCOA  (cytoplasm)
   Genes: PICST_30193 or PICST_32846

636. SS0825
   COA + MVL + 2 NADP ⇌ H3MCOA + 2 H + 2 NADPH  (cytoplasm)
   Genes: PICST_72872

637. SS0170
   FAD + H + IBCOA ⇌ FADH2 + MECOA  (cytoplasm)
   Genes: PICST_33103

638. SS0173
   H2O + MECOA ⇌ HIBCOA  (cytoplasm)
   Genes: PICST_30193 or PICST_32846

639. SS0171
   H2O + HIBCOA ⇌ COA + HIBUT + H  (cytoplasm)
   Genes: PICST_30193 or PICST_32846

640. SS0172
   HIBUT + NAD ⇌ 2MOP + H + NADH  (mitochondria)
   Genes: PICST_35865

641. SS0175
   2MOP + COA + NAD → CO2 + NADH + PPCOA  (mitochondria)
   Genes: PICST_80168

642. SS0180
   H + LXUL + NADH ⇌ LAOL + NAD  (cytoplasm)

643. SS0182
   NAD + RIBOL → H + NADH + RL  (cytoplasm)
   Genes: PICST_36953 or PICST_53846 or PICST_80053

644. SS0181
   ATP + RL → ADP + H + RL5P  (cytoplasm)
   Genes: PICST_86603

645. SS0249
   AOL + NAD ⇌ H + NADH + RL  (cytoplasm)
   Genes: PICST_65696

646. SS0250
   AOL + NADP ⇌ H + NADPH + RL  (cytoplasm)
   Genes: PICST_65696

647. SS0183
   NADP + RIBOL → H + NADPH + RL  (cytoplasm)

648. SS0204
   2PG ⇌ 3PG  (cytoplasm)
   Genes: PICST_34127 or PICST_48292 or PICST_70394 or PICST_89865

649. SS0054
   3PG + NAD → H + NADH + PHP  (cytoplasm)
   Genes: PICST_87754

650. SS0210
   ACAL + H2O + NAD → AC + 2 H + NADH  (mitochondria)
   Genes: PICST_28221

651. SS0214
   AC + ATP + COA → ACCOA + AMP + PPI  (mitochondria)
   Genes: PICST_79135 or PICST_89873

652. SS0212
   ACAL + H2O + NADP → AC + 2 H + NADPH  (mitochondria)
   Genes: PICST_44169 or PICST_60847

653. SS0224
   ICIT → GLX + SUCC  (cytoplasm)
   Genes: PICST_62080

654. SS0226
   FRMD + H2O → FOR + NH3  (cytoplasm)
   Genes: PICST_28914

655. SS0230
   H + LXUL + NADH ⇌ NAD + XOL  (cytoplasm)

656. SS0177
   NAD + XOL ⇌ H + NADH + XUL  (cytoplasm)
   Genes: PICST_86924

657. SS0178
   ATP + XUL → ADP + H + XUL5P  (cytoplasm)
   Genes: PICST_68734

658. SS0179
   H + NADH + XUL → AOL + NAD  (cytoplasm)
   Genes: PICST_34292

659. SS0233
   ARAB + H + NADPH → AOL + NADP  (cytoplasm)
   Genes: PICST_48452 or PICST_48294

660. SS0234
   H + LARAB + NADPH → LAOL + NADP  (cytoplasm)
   Genes: PICST_59568 or PICST_31498 or PICST_32538

661. SS0236
   H2O + MALTR → GLC + MLT  (cytoplasm)
   Genes: PICST_62666

662. SS0197
   ATP + GLC → ADP + G6P + H  (cytoplasm)
   Genes: PICST_32526 or PICST_73701 or PICST_85453

663. SS0184
   G6P + NADP → D6PGL + H + NADPH  (cytoplasm)
   Genes: PICST_85065

664. SS0185
   D6PGL + H2O → D6PGC + H  (cytoplasm)
   Genes: PICST_60598 or PICST_82104

665. SS0207
   G6P ⇌ G1P  (cytoplasm)
   Genes: PICST_77218 or PICST_91072

666. SS0176
   G1P + H + UTP ⇌ PPI + UDPG  (cytoplasm)
   Genes: PICST_40866

667. SS0220
   UDPG ⇌ UDPGAL  (cytoplasm)
   Genes: PICST_76750

668. SS0291
   GAL1P + UDPG ⇌ G1P + UDPGAL  (cytoplasm)
   Genes: PICST_57493

669. SS0327
   UDPG → GLYCOGEN + H + UDP  (cytoplasm)
   Genes: PICST_81231

670. SS0334
   GLYCOGEN + H2O → GLC  (cytoplasm)
   Genes: PICST_28187 or PICST_30325 or PICST_33726 or PICST_74319

671. SS0335
   GLYCOGEN + PI → G1P  (cytoplasm)
   Genes: PICST_72279

672. SS0328
   G6P + UDPG → H + TRE6P + UDP  (cytoplasm)
   Genes: PICST_41330 and PICST_60441

673. SS0329
   H2O + TRE6P → PI + TRE  (cytoplasm)
   Genes: PICST_79118

674. SS0337
   H2O + TRE → 2 GLC  (cytoplasm)
   Genes: PICST_64968 or PICST_80169

675. SS0330
   UDPG → 13GLUCAN + H + UDP  (cytoplasm)
   Genes: PICST_38184 or PICST_43247 or (PICST_67249 and PICST_86938)

676. SS0333
   13GLUCAN + H2O → GLC  (cytoplasm)
   Genes: PICST_28554 or PICST_57025 or PICST_57399 or PICST_61452 or PICST_74722 or PICST_78873 or PICST_89695

677. SS0340
   H2O + UDPG → GLUN + H + UDP  (cytoplasm)
   Genes: PICST_81231

678. SS0339
   GLUN → GLYCOGEN + H2O  (cytoplasm)
   Genes: PICST_88710

679. SS0292
   G6P → MI3P  (cytoplasm)
   Genes: PICST_29246

680. SS0500
   H2O + MI3P → MYOI + PI  (cytoplasm)
   Genes: PICST_63274

681. SS0290
   H2O + MLT → 2 GLC  (cytoplasm)
   Genes: PICST_29292 or PICST_42120 or PICST_56703 or PICST_85073 or PICST_60352 or PICST_78743

682. SS0244
   CHIT + H2O → AC + CHITO + H  (extracellular)
   Genes: PICST_43807

683. SS0319
   CHITO + H2O → GLCN  (extracellular)

684. SS0252
   FALD + H2O + NAD → FOR + 2 H + NADH  (cytoplasm)
   Genes: PICST_38880

685. SS0258
   ACAL + H + NADH → ETH + NAD  (mitochondria)
   Genes: PICST_88760

686. SS0263
   ICIT + NADP → AKG + CO2 + NADPH  (cytoplasm)
   Genes: PICST_43870

687. SS0279
   FOR + NAD → CO2 + NADH  (mitochondria)
   Genes: PICST_33765 or PICST_91526

688. SS0282
   MAN1P ⇌ MAN6P  (cytoplasm)
   Genes: PICST_77262

689. SS0283
   GTP + H + MAN1P → GDPMAN + PPI  (cytoplasm)
   Genes: PICST_74665

690. SS0331
   DOLP + GDPMAN → DOLMANP + GDP  (cytoplasm)
   Genes: PICST_87591

691. SS0332
   DOLMANP → DOLP + H + MANNAN  (cytoplasm)
   Genes: PICST_70572 or PICST_53466 or PICST_72313 or PICST_90238

692. SS0317
   H2O + MANNAN → MAN  (cytoplasm)
   Genes: PICST_84949

693. SS0221
   ATP + MAN → ADP + H + MAN6P  (cytoplasm)
   Genes: PICST_32526 or PICST_73701 or PICST_85453

694. SS0285
   MNT + NAD → FRU + H + NADH  (cytoplasm)
   Genes: PICST_31047

695. SS0222
   ATP + FRU → ADP + F6P + H  (cytoplasm)
   Genes: PICST_32526 or PICST_73701 or PICST_85453

696. SS0286
   NAD + SOT → FRU + H + NADH  (cytoplasm)
   Genes: PICST_40172

697. SS0289
   H2O + LACT → GLAC + GLC  (cytoplasm)
   Genes: PICST_30036

698. SS0287
   GLAC + H + NADPH ⇌ GALOL + NADP  (cytoplasm)
   Genes: PICST_63050 or PICST_31015 or PICST_88249

699. SS0288
   ATP + GLAC → ADP + GAL1P + H  (cytoplasm)
   Genes: PICST_82625

700. SS0301
   RMN ⇌ RMF  (cytoplasm)

701. SS0302
   NAD + RMF ⇌ H + NADH + RML  (cytoplasm)
   Genes: PICST_50944

702. SS0303
   H2O + RML → RNN  (cytoplasm)
   Genes: PICST_63908

703. SS0304
   RNN → H2O + KDR  (cytoplasm)
   Genes: PICST_54013

704. SS0320
   2 CHIT + H2O → CHIB  (extracellular)
   Genes: PICST_91537 or PICST_31390 or PICST_48142 or PICST_68871

705. SS0321
   CHIT + H2O → NAG  (extracellular)
   Genes: PICST_91537 or PICST_31390 or PICST_48142 or PICST_68871

706. SS0322
   XYLAN → XYL  (extracellular)
   Genes: PICST_32530 or PICST_35732

707. SS0323
   XYLAN → XYL  (cytoplasm)
   Genes: PICST_32530 or PICST_35732

708. SS0228
   H + NADPH + XYL → NADP + XOL  (cytoplasm)
   Genes: PICST_89614

709. SS0229
   H + NADH + XYL → NAD + XOL  (cytoplasm)
   Genes: PICST_89614

710. SS0325
   6 CELLU + 3 H2O → CELLOB + CELLOT + GLC  (extracellular)

711. SS0341
   CELLOB + H2O → 2 GLC  (extracellular)
   Genes: PICST_1541 or PICST_34123 or PICST_41452 or PICST_51227 or PICST_61725 or PICST_89784 or PICST_37797 or PICST_65767

712. SS0324
   CELLOT + H2O → CELLOB + GLC  (extracellular)

713. SS0326
   CELLU → 13GLUCAN  (extracellular)
   Genes: PICST_39160 or PICST_39320 or PICST_66312

714. SS0338
   13GLUCAN + H2O → GLC  (extracellular)
   Genes: PICST_28554 or PICST_57025 or PICST_57399 or PICST_61452 or PICST_74722 or PICST_78873 or PICST_89695

715. SS0336
   H2O + SUC → FRU + GLC  (cytoplasm)
   Genes: PICST_29292 or PICST_42120 or PICST_56703 or PICST_85073

716. SS0480
   FAD + GL3P → DHAP + FADH2  (mitochondria)
   Genes: PICST_68764 or PICST_41267

717. SS0502
   CTP + H + 0.01 PA ⇌ 0.01 CDPDG + PPI  (mitochondria)
   Genes: PICST_78259

718. SS0052
   0.01 CDPDG + SER ⇌ CMP + H + 0.01 PS  (mitochondria)
   Genes: PICST_51913

719. SS0504
   H + 0.01 PS → CO2 + 0.01 PE  (mitochondria)
   Genes: PICST_32693

720. SS0490
   0.01 CDPDG + 0.01 PG → 0.01 CL + CMP + H  (mitochondria)
   Genes: PICST_52642

721. SS0513
   0.01 CDPDG + GL3P ⇌ CMP + H + 0.01 PGP  (mitochondria)
   Genes: PICST_63914

722. SS0491
   H2O + PGP → PG + PI  (mitochondria)
   Genes: PICST_60679

723. SS0512
   H2O + 0.01 PGP → 0.01 PG + PI  (mitochondria)

724. SS0556
   AONA + SAM → DANNA + SAMOB  (cytoplasm)
   Genes: PICST_38592 or PICST_38281

725. SS0558
   ATP + CO2 + DANNA → ADP + DTB + 3 H + PI  (cytoplasm)
   Genes: PICST_85593

726. SS0557
   DTB + S ⇌ BT + 2 H  (cytoplasm)
   Genes: PICST_30955

727. SS0559
   ATP + BT + H → BTAMP + PPI  (cytoplasm)
   Genes: PICST_69676

728. SS0570
   GTP + H2O → AHTD + FOR + H  (cytoplasm)
   Genes: PICST_34960

729. SS0562
   AHTD + 3 H2O → DHP + 2 H + 3 PI  (cytoplasm)
   Genes: PICST_43722 or PICST_82654

730. SS0566
   DHP → AHHMP + GLAL + H  (cytoplasm)
   Genes: PICST_66087

731. SS0571
   AHHMP + ATP → AHHMD + AMP + H  (cytoplasm)
   Genes: PICST_66087

732. SS0583
   AHTD + H2O → DHPP + PPI  (cytoplasm)
   Genes: PICST_47969 or PICST_51012 or PICST_85287 or PICST_53653 or PICST_50344 or PICST_15102 or PICST_51353 or PICST_82790

733. SS0584
   DHPP + H2O → DHP + H + PI  (cytoplasm)
   Genes: PICST_47969 or PICST_51012 or PICST_85287 or PICST_53653 or PICST_50344 or PICST_15102 or PICST_51353 or PICST_82790

734. SS0580
   5FTHF + ATP → ADP + METHF + PI  (cytoplasm)
   Genes: PICST_36098

735. SS0582
   ATP + FOR + THF → 10FTHF + ADP + PI  (mitochondria)
   Genes: PICST_80013

736. SS0585
   H2O + NAD → ADPRIB + H + NICD  (cytoplasm)

737. SS0586
   H2O + NAD → ADPRIB + H + NICD  (mitochondria)

738. SS0587
   H2O + NICD ⇌ NH3 + NICA  (mitochondria)

739. SS0589
   ATP + RNAM → ADP + H + NMN  (cytoplasm)
   Genes: PICST_68496

740. SS0594
   ATP + H + NMN → NAD + PPI  (cytoplasm)
   Genes: PICST_86133

741. SS0590
   ATP + NAD → ADP + H + NADP  (cytoplasm)
   Genes: PICST_53028 or PICST_87580

742. SS0606
   AKP + H + NADPH → NADP + PANT  (mitochondria)
   Genes: PICST_54699

743. SS0621
   3 O2 + 2 PPHG → 6 H2O + 2 PPP  (mitochondria)
   Genes: PICST_55152

744. SS0619
   FE2 + PPP → 2 H + PHEME  (mitochondria)
   Genes: PICST_36859

745. SS0618
   FPP + H2O + PHEME → HEMEO + PPI  (mitochondria)
   Genes: PICST_47531

746. SS0620
   HEMEO + NADH + O2 → H2O + HEMEA + NAD  (mitochondria)
   Genes: PICST_84097

747. SS0624
   2 ALAV → 2 H2O + H + PBG  (cytoplasm)
   Genes: PICST_54024

748. SS0617
   H2O + 4 PBG → HMB + 4 NH3  (cytoplasm)
   Genes: PICST_47071

749. SS0616
   HMB → H2O + UPRG  (cytoplasm)
   Genes: PICST_59732

750. SS0614
   4 H + UPRG → 4 CO2 + CPP  (cytoplasm)
   Genes: PICST_46716

751. SS0613
   CPP + 2 H + O2 → 2 CO2 + 2 H2O + PPHG  (cytoplasm)
   Genes: PICST_64368

752. SS0615
   2 SAM + UPRG → H + 2 SAH + SHCL  (cytoplasm)
   Genes: PICST_31820

753. SS0622
   NADP + SHCL → H + NADPH + SCL  (cytoplasm)
   Genes: PICST_63116

754. SS0623
   FE2 + SCL → 3 H + SHEME  (cytoplasm)
   Genes: PICST_63116

755. SS0625
   FMN + H2O → PI + RIBFLAV  (extracellular)
   Genes: PICST_46121 or PICST_46975 or PICST_61096 or PICST_83142

756. SS0629
   GTP + 3 H2O → D6RP5P + FOR + 2 H + PPI  (cytoplasm)
   Genes: PICST_30471

757. SS0627
   D6RP5P + H2O + H → APRU + NH3  (cytoplasm)
   Genes: PICST_53707

758. SS0633
   APRU + H + NADPH → APRBU + NADP  (cytoplasm)
   Genes: PICST_53707

759. SS0634
   APRBU + H2O → 4R5AU + PI  (cytoplasm)
   Genes: PICST_74933 or PICST_82137

760. SS0635
   ATP + RIBFLAV → ADP + FMN + H  (mitochondria)
   Genes: PICST_50354

761. SS0636
   ATP + FMN + H → FAD + PPI  (mitochondria)
   Genes: PICST_40011

762. SS0641
   NADP + PYRDX ⇌ H + NADPH + PL  (cytoplasm)
   Genes: PICST_59193

763. SS0642
   ATP + PL → ADP + H + PL5P  (cytoplasm)
   Genes: PICST_31981 or PICST_34206

764. SS0645
   2 H2O + NH3 + 0.5 O2 + PL ⇌ 2 H2O2 + PDLA  (cytoplasm)
   Genes: PICST_50793

765. SS0640
   ATP + PDLA → ADP + H + PDLA5P  (cytoplasm)
   Genes: PICST_31981 or PICST_34206

766. SS0638
   H2O + O2 + PDLA5P → H2O2 + NH3 + PL5P  (cytoplasm)
   Genes: PICST_50793

767. SS0643
   ATP + PYRDX → ADP + H + P5P  (cytoplasm)
   Genes: PICST_31981 or PICST_34206

768. SS0644
   O2 + PYRDX → H2O2 + PL  (cytoplasm)
   Genes: PICST_50793

769. SS0660
   CMP + H2O → CYTS + R5P  (cytoplasm)

770. SS0763
   CYTS + H2O + H → NH3 + URA  (cytoplasm)
   Genes: PICST_30000 and PICST_78481 and PICST_77724

771. SS0680
   AMP + GTP ⇌ ADP + GDP  (mitochondria)
   Genes: PICST_63834

772. SS0685
   AMP + H2O → AD + R5P  (cytoplasm)
   Genes: PICST_44059

773. SS0687
   AMP + ATP ⇌ 2 ADP  (cytoplasm)
   Genes: PICST_65737

774. SS0688
   AMP + ATP ⇌ 2 ADP  (mitochondria)
   Genes: PICST_63834

775. SS0689
   ATP → CAMP + PPI  (cytoplasm)
   Genes: PICST_67440 and PICST_67704

776. SS0743
   CAMP + H2O → AMP + H  (cytoplasm)
   Genes: PICST_78746

777. SS0699
   AMP + H2O + H → IMP + NH3  (cytoplasm)
   Genes: PICST_40926

778. SS0700
   ATP + H2O → ADP + H + PI  (cytoplasm)
   Genes: PICST_30157 or PICST_30672 or PICST_31786 or PICST_32083 or PICST_33561 or PICST_33873 or PICST_39246 or PICST_49179 or PICST_54293 or PICST_57110 or PICST_67560 or PICST_83848 or PICST_85147 or PICST_86369 or PICST_88824 or PICST_30460 or PICST_31021 or PICST_75361 or PICST_75213

779. SS0701
   ADP + GTP + H → AGTRP + PI  (cytoplasm)
   Genes: PICST_48616

780. SS0702
   GDP + GTP + H → GTRP + PI  (cytoplasm)
   Genes: PICST_48616

781. SS0738
   GTRP + H2O → GMP + GTP  (cytoplasm)
   Genes: PICST_42119 or PICST_56209

782. SS0713
   ADP + H2O → AMP + H + PI  (cytoplasm)
   Genes: PICST_75213

783. SS0715
   GDP + H2O → GMP + H + PI  (cytoplasm)
   Genes: PICST_82228 or PICST_75213

784. SS0717
   ATP + GDP ⇌ ADP + GTP  (cytoplasm)
   Genes: PICST_67856

785. SS0718
   ATP + UDP ⇌ ADP + UTP  (cytoplasm)
   Genes: PICST_67856

786. SS0742
   H2O + UTP → H + PI + UDP  (cytoplasm)
   Genes: PICST_75213

787. SS0764
   ATP + NH3 + UTP → ADP + CTP + 2 H + PI  (cytoplasm)
   Genes: PICST_78143

788. SS0830
   MVL + UTP → H + PMVL + UDP  (cytoplasm)
   Genes: PICST_40742

789. SS0726
   H2O + UDP → H + PI + UMP  (cytoplasm)
   Genes: PICST_82228 or PICST_75213

790. SS0731
   DCMP + H2O → DC + PI  (cytoplasm)
   Genes: PICST_32593 or PICST_47650

791. SS0770
   DC + H2O + H → DU + NH3  (cytoplasm)
   Genes: PICST_39066

792. SS0732
   CMP + H2O → CYTD + PI  (cytoplasm)
   Genes: PICST_32593 or PICST_47650

793. SS0766
   CYTD + H2O + H → NH3 + URI  (cytoplasm)
   Genes: PICST_39066

794. SS0734
   DAMP + H2O → DA + PI  (cytoplasm)
   Genes: PICST_32593 or PICST_47650

795. SS0661
   DA + H2O + H → DIN + NH3  (cytoplasm)
   Genes: PICST_59156

796. SS0735
   AMP + H2O → ADN + PI  (cytoplasm)
   Genes: PICST_32593 or PICST_47650

797. SS0736
   DGMP + H2O → DG + PI  (cytoplasm)
   Genes: PICST_32593 or PICST_47650

798. SS0740
   GTP + H2O → GDP + H + PI  (cytoplasm)
   Genes: PICST_75213

799. SS0760
   DOROA + O2 → H2O2 + OROA  (cytoplasm)
   Genes: PICST_55711

800. SS0762
   H + OMP → CO2 + UMP  (cytoplasm)
   Genes: PICST_50417

801. SS0781
   ADP + ATP + H → ATRP + PI  (cytoplasm)
   Genes: PICST_48616

802. SS0780
   ATRP + H2O ⇌ 2 ADP + 2 H  (cytoplasm)
   Genes: PICST_62390

803. SS0796
   ATP + H + SLF → APS + PPI  (cytoplasm)
   Genes: PICST_75451

804. SS0790
   APS + ATP → ADP + H + PAPS  (cytoplasm)
   Genes: PICST_90976

805. SS0810
   2 FERI + NADPH → 2 FERO + H + NADP  (cytoplasm)
   Genes: PICST_55602 or PICST_77786

806. SS0814
   H2O + PPI → H + 2 PI  (cytoplasm)
   Genes: PICST_83097

807. SS0815
   H2O + PPI → H + 2 PI  (mitochondria)
   Genes: PICST_55811

808. SS0817
   H2O + TMP ⇌ H + PPPI  (cytoplasm)

809. SS0816
   AMP + PPPI ⇌ ADP + PPI  (cytoplasm)

810. SS0827
   ATP + MVL → ADP + H + PMVL  (cytoplasm)
   Genes: PICST_40742

811. SS0829
   GTP + MVL → GDP + H + PMVL  (cytoplasm)
   Genes: PICST_40742

812. SS1000
   CO2 + H2O ⇌ HCO3 + H  (cytoplasm)

813. SS1001
   CO2 + H2O ⇌ HCO3 + H  (mitochondria)

814. SS1049
   2 H2O + TPP → H + 2 PI + THM  (extracellular)

815. SS1051
   H2O + THMP → PI + THM  (extracellular)

816. SS0312
   DLAC + 2 FERI → 2 FERO + PYR  (mitochondria)
   Genes: PICST_86747 or PICST_89565 or PICST_31583 or PICST_52647

817. SS0804
   2 FERO + H2O2 → 2 FERI + 2 H2O  (mitochondria)
   Genes: PICST_67176 or PICST_85478

818. SS0315
   2 FERI + LLAC → 2 FERO + PYR  (mitochondria)
   Genes: PICST_53263 or PICST_80729

819. SS0819
   2 FERI + H + NADPH → 2 FERO + NADP  (mitochondria)
   Genes: PICST_55602 or PICST_77786

820. SS0716
   H2O + IDP → H + IMP + PI  (cytoplasm)
   Genes: PICST_75213 or PICST_72696

821. SS0725
   ATP + IDP ⇌ ADP + ITP  (cytoplasm)
   Genes: PICST_67856

822. SS0741
   H2O + ITP → H + IDP + PI  (cytoplasm)
   Genes: PICST_75213 or PICST_72696